Benzoate degradation in Paenibacillus sp JDR 2
Subsystem of AGORA2 Paenibacillus sp JDR 2, a genome-scale metabolic model of Paenibacillus sp JDR 2, version 2.01. It holds 3 reactions and 3 genes.
Reactions are grouped by the subsystem they have in other AGORA2 strains.

reaction | equation | compartment | EC | gene rule | PMID
4-oxalocrotonate tautomerase | 2-Hydroxymuconate <=> 4-Oxalocrotonate | cytoplasm | 5.3.2.6 | PJDR2_RS29850 | -
4-carboxymuconolactone decarboxylase | 2-Carboxy-2,5-dihydro-5-oxofuran-2-acetate + H+ => 5-Oxo-4,5-dihydrofuran-2-acetate + CO2 | cytoplasm | 4.1.1.44 | PJDR2_RS03750 | -
3-oxoadipate enol-lactone hydrolase | 5-Oxo-4,5-dihydrofuran-2-acetate + H2O => 3-Oxoadipate + H+ | cytoplasm | 3.1.1.24 | PJDR2_RS02020 | -

Genes: PJDR2_RS29850, PJDR2_RS03750, PJDR2_RS02020